A KEGG organism pathway
Organism: Homarus americanus (American lobster) (Eukaryotes > Animals > other Arthropods > Crustaceans)
The steps and any description are KEGG's general ones. This genome's genes are matched to them by orthology.

## Interactions and regulation (reference wiring, genes placed by orthology)
Key: -> activation, -| inhibition, => induced expression, =| repressed expression, --- binding, -+- dissociation, ..> indirect effect, -/- lost interaction, ... state change.
121874624 [CUBN] --- 121858266 [AMN]
Cyanocobalamin/Methylcobalamin/Cobamide coenzyme --- 121874624 [CUBN]
Cyanocobalamin/Methylcobalamin/Cobamide coenzyme --- 121863227 [MMACHC]

## Genes
121874624: cubilin-like [K14616]
121858266: uncharacterized protein LOC121858266 isoform X1 [K18259]
121875653: lysosomal cobalamin transporter ABCD4-like [K05678; EC 7.6.2.8]
121863227: cyanocobalamin reductase / alkylcobalamin dealkylase-like [K14618; EC 1.16.1.6, 2.5.1.151]
121868360: multidrug resistance-associated protein 1-like isoform X1 [K05665; EC 7.6.2.3]
121869088: multidrug resistance-associated protein 1-like isoform X1 [K05665; EC 7.6.2.3]
121862131: thiamine transporter 1-like isoform X1 [K14610]
121862878: solute carrier family 52, riboflavin transporter, member 3-B-like [K14620]
121854689: sodium-coupled monocarboxylate transporter 1-like isoform X1 [K14386]
121854867: sodium-coupled monocarboxylate transporter 1-like isoform X1 [K14386]
121856896: sodium-coupled monocarboxylate transporter 2-like [K14386]
121864156: sodium-coupled monocarboxylate transporter 2-like [K14386]
121870388: sodium-dependent multivitamin transporter-like isoform X1 [K14386]
121879226: sodium-coupled monocarboxylate transporter 1-like isoform X1 [K14386]
121853624: solute carrier family 23 member 2-like [K14611]
121860583: solute carrier family 23 member 2-like isoform X1 [K14611]
121860952: solute carrier family 23 member 2-like [K14611]
121868628: solute carrier family 23 member 1-like [K14611]
121868973: LOW QUALITY PROTEIN: solute carrier family 23 member 2-like [K14611]
121869098: solute carrier family 23 member 1-like [K14611]
121874237: solute carrier family 23 member 1-like isoform X1 [K14611]
121862519: proton-coupled folate transporter-like [K14613]
121855930: pancreatic triacylglycerol lipase-like [K14073; EC 3.1.1.3]
121862344: pancreatic triacylglycerol lipase-like [K14073; EC 3.1.1.3]
121868999: pancreatic lipase-related protein 2-like [K14073; EC 3.1.1.3]
121869569: pancreatic lipase-related protein 2-like isoform X1 [K14073; EC 3.1.1.3]
121874904: pancreatic triacylglycerol lipase-like isoform X1 [K14073; EC 3.1.1.3]

## Compounds on the reference map, across all species
NAD+; CoA; FAD; Pyridoxal phosphate; FMN; Thiamin diphosphate; Ascorbate; H+; Biotin; Nicotinamide; Fatty acid; Cholesterol; Cobamide coenzyme; Pyridoxal; Riboflavin; Retinal; Thiamine; Triacylglycerol; Retinol; Folate; Pyridoxamine; Pyridoxamine phosphate; 1-Acyl-sn-glycerol 3-phosphate; Menaquinone; Pantothenate; Sodium cation; Bile salt; 1-Acylglycerol; Phylloquinone; Retinyl ester; beta-Carotene; 2-Acylglycerol; alpha-Tocopherol; Cholesterol ester; Cyanocobalamin; Menadione; Vitamin D3; Biocytin; Methylcobalamin; Hydroxocobalamin; dl-alpha-Tocopherol nicotinate; alpha-Tocopherol acetate

The pathway described above: Vitamin digestion and absorption - Homarus americanus (American lobster)
KEGG pathway hame04977
Class: Organismal Systems > Digestive system

Vitamins are a diverse and chemically unrelated group of organic substances that share a common feature of being essential for normal health and well-being. They catalyze numerous biochemical reactions. Because humans and other mammals cannot synthesize these compounds (except for some synthesis of niacin), they must obtain them from exogenous sources via intestinal absorption. Vitamins are classified based on their solubility in water or fat. Most of the water-soluble vitamins are transported across the small intestinal membrane by carrier-mediated mechanisms, but vitamin B12, cobalamin, is transported by a receptor-mediated mechanism. Intestinal absorption of fat-soluble vitamins requires all of the processes needed for fat absorption. After digestion, these vitamins and the products of pancreatic hydrolysis of triglycerides (TG) are emulsified by bile salts to form mixed micelles which are taken up by intestinal enterocytes and incorporated into chylomicrons (CM). CM are then secreted into the lymphatic system, and finally moves into the plasma.

## Related pathways
Lysosome biogenesis; Endocytosis; Cobalamin transport and metabolism
